# Naphthalene degradation - Ignatzschineria rhizosphaerae
KEGG pathway ign00626
Organism: Ignatzschineria rhizosphaerae (Prokaryotes > Bacteria > other Gammaproteobacteria > Ignatzschineria)
Derived from the reference map by orthology, which does not show that the pathway is active here.
Only part of this genome's gene assignments is listed here.
Class: Metabolism > Xenobiotics biodegradation and metabolism

Reactions:
1-Hydroxymethylnaphthalene => 1-Naphthaldehyde. 1-Hydroxymethylnaphthalene + NAD+ <=> 1-Naphthaldehyde + NADH + H+ (R06917, EC 1.1.1.1). Catalysed by alcohol dehydrogenase, propanol-preferring: adhP (MMG00_09450); alcohol dehydrogenase: yiaY (MMG00_09200).
(2-Naphthyl)methanol => 2-Naphthaldehyde. (2-Naphthyl)methanol + NAD+ <=> 2-Naphthaldehyde + NADH + H+ (R06927, EC 1.1.1.1). Catalysed by alcohol dehydrogenase, propanol-preferring: adhP; alcohol dehydrogenase: yiaY.
